Organism: Zhengella mangrovi. Proteins placed by automatic annotation (unreviewed entries).

Member: cytochrome-c oxidase (EC 7.1.1.9). Genes: ccoN (CSC94_14370, A0A2G1QLT7), ctaD (CSC94_11300, A0A2G1QNS9)
  4 Fe(II)-[cytochrome c] + O2 + 8 H(+)(in) = 4 Fe(III)-[cytochrome c] + 2 H2O + 4 H(+)(out) [RHEA:11436]
Other members. Genes: ccoP (CSC94_14385, A0A2G1QLW6)

Pathway: oxidative phosphorylation (energy metabolism) in Zhengella mangrovi.
